Chloroalkane and chloroalkene degradation - Halobacteriovorax sp. BALOs_7
KEGG pathway hax00625
Organism: Halobacteriovorax sp. BALOs_7 (Prokaryotes > Bacteria > Bdellovibrionota > Halobacteriovorax)
Derived from the reference map by orthology, which does not show that the pathway is active here.
Class: Metabolism > Xenobiotics biodegradation and metabolism

Reactions:
* Chloroacetaldehyde => Chloroacetic acid. Chloroacetaldehyde + NAD+ + H2O <=> Chloroacetic acid + NADH + H+ (R05286, EC 1.2.1.3). Catalysed by aldehyde dehydrogenase (NAD+): BALOs_0202, BALOs_1964.
* trans-3-Chloro-2-propene-1-ol => trans-3-Chloroallyl aldehyde. trans-3-Chloro-2-propene-1-ol + NAD+ <=> trans-3-Chloroallyl aldehyde + NADH + H+ (R05233, EC 1.1.1.1). Catalysed by S-(hydroxymethyl)glutathione dehydrogenase / alcohol dehydrogenase: frmA (BALOs_0356).
* trans-3-Chloroallyl aldehyde => trans-3-Chloroacrylic acid. trans-3-Chloroallyl aldehyde + H2O <=> trans-3-Chloroacrylic acid + 2 H+ (R05237, EC 1.2.1.3). Catalysed by aldehyde dehydrogenase (NAD+): BALOs_0202, BALOs_1964.
* cis-3-Chloro-2-propene-1-ol => cis-3-Chloroallyl aldehyde. cis-3-Chloro-2-propene-1-ol + NAD+ <=> cis-3-Chloroallyl aldehyde + NADH + H+ (R05234, EC 1.1.1.1). Catalysed by S-(hydroxymethyl)glutathione dehydrogenase / alcohol dehydrogenase: frmA.
* cis-3-Chloroallyl aldehyde => cis-3-Chloroacrylic acid. cis-3-Chloroallyl aldehyde + H2O <=> cis-3-Chloroacrylic acid + 2 H+ (R05238, EC 1.2.1.3). Catalysed by aldehyde dehydrogenase (NAD+): BALOs_0202, BALOs_1964.
